4 hydroxyphenylacetate catabolism in Syntrophobotulus glycolicus DSM 8271
Subsystem of EMBL GEMs Syntrophobotulus glycolicus DSM 8271, a genome-scale metabolic model of Syntrophobotulus glycolicus DSM 8271. It holds 5 reactions and 2 genes.
The model file names no subsystems; reactions are grouped by the subsystem or pathway that their identifiers have in BiGG, VMH, KEGG or MetaCyc, so a group may be only a fragment of its pathway.

1. 2hh24dd hydratase (2HH24DDH)
   H2O + 2-Hydroxyhepta-2-4-dienedioate => 4-Hydroxy-2-ketopimelate  (cytosol)

2. 4h2kpi Lyase (4H2KPILY), EC 4.1.2.52
   4-Hydroxy-2-ketopimelate => Pyruvate + Succinic semialdehyde  (cytosol)

3. 4 hydroxyphenylacetate 3 monooxygenase nadh (HPA3MO), EC 1.14.14.9
   H+ + NADH + O2 + 4-Hydroxyphenylacetate => H2O + NAD+ + 3-4-Dihydroxyphenylacetate  (cytosol)
   Genes: WP_013624502.1

4. 3 4 dihydroxyphenylacetate 2 3 dioxygenase (DHPDO), EC 1.13.11.15
   O2 + 3-4-Dihydroxyphenylacetate => H+ + 2-Hydroxy-5-carboxymethylmuconate-Semialdehyde  (cytosol)

5. 4 carboxy 2 hydroxymuconate 6 semialdehyde dehydrogenase (CMCMSAD), EC 1.2.1.60
   H2O + NAD+ + 2-Hydroxy-5-carboxymethylmuconate-Semialdehyde => 2 H+ + NADH + 5-Carboxymethyl-2-hydroxymuconate  (cytosol)
   Genes: WP_013626282.1

Genes: WP_013626282.1, WP_013624502.1